Menaquinone biosynthesis in Actinoplanes derwentensis

Class: Quinol/quinone metabolism. Proteins placed by automatic annotation (unreviewed entries).

Sub-pathway: menaquinol from 1,4-dihydroxy-2-naphthoate
Step 2 of 2: demethylmenaquinone methyltransferase (EC 2.1.1.163). Genes: menG (SAMN04489716_6462, A0A1H2CQ85)
  a 2-demethylmenaquinol + S-adenosyl-L-methionine = a menaquinol + S-adenosyl-L-homocysteine + H(+) [RHEA:42640]

Not placed at a step:
Member: futalosine hydrolase (EC 3.2.2.26). Genes: mqnB (SAMN04489716_6360, A0A1H2CPI1)
  futalosine + H2O = dehypoxanthine futalosine + hypoxanthine [RHEA:25904]
Member: cyclic dehypoxanthinyl futalosine synthase (EC 1.21.98.1). Genes: mqnC (SAMN04489716_6463, A0A1H2CQG3)
  dehypoxanthine futalosine + S-adenosyl-L-methionine = cyclic dehypoxanthinylfutalosinate + 5'-deoxyadenosine + L-methionine + H(+) [RHEA:33083]
Member: 5,8-dihydroxy-2-naphthoate synthase (EC 4.1.99.29). Genes: mqnD (SAMN04489716_6368, A0A1H2CPX9)
  cyclic dehypoxanthinylfutalosinate = 1,4-dihydroxy-6-naphthoate + dihydroxyacetone [RHEA:33087]
Member: chorismate dehydratase (EC 4.2.1.151). Genes: mqnA (SAMN04489716_6471, A0A1H2CR00)
  chorismate = 3-[(1-carboxyvinyl)-oxy]benzoate + H2O [RHEA:40051]
Other members. Genes: SAMN04489716_3974 (A0A1H2ANI0)
